C5-Branched dibasic acid metabolism - Roseomonas gilardii
KEGG pathway rgi00660
Organism: Roseomonas gilardii (Prokaryotes > Bacteria > Alphaproteobacteria > Roseomonas)
Derived from the reference map by orthology, which does not show that the pathway is active here.
Class: Metabolism > Carbohydrate metabolism

Isoleucine biosynthesis, pyruvate => 2-oxobutanoate (module M00535, partly present):
1) Pyruvate => (R)-2-Methylmalate. Reaction R07399. No gene is listed for this step.
2) (R)-2-Methylmalate <=> 2-Methylmaleate. (R)-2-Methylmalate <=> 2-Methylmaleate + H2O (R03896, EC 4.2.1.35). Catalysed by 3-isopropylmalate/(R)-2-methylmalate dehydratase large subunit: RGI145_07650, RGI145_19765; 3-isopropylmalate/(R)-2-methylmalate dehydratase small subunit: RGI145_07655.
3) 2-Methylmaleate <=> D-erythro-3-Methylmalate. 2-Methylmaleate + H2O <=> D-erythro-3-Methylmalate (R03898, EC 4.2.1.35). Catalysed by 3-isopropylmalate/(R)-2-methylmalate dehydratase large subunit: RGI145_07650, RGI145_19765; 3-isopropylmalate/(R)-2-methylmalate dehydratase small subunit: RGI145_07655.
4) D-erythro-3-Methylmalate <=> 2-Oxobutanoate. 2-Oxobutanoate + CO2 + NADH + H+ <=> D-erythro-3-Methylmalate + NAD+ (R00994, EC 1.1.1.85). Catalysed by 3-isopropylmalate dehydrogenase: RGI145_07660.

Further reactions:
- Pyruvate => Parapyruvate. Parapyruvate <=> 2 Pyruvate (R00008, EC 4.1.3.17). Catalysed by 4-hydroxy-4-methyl-2-oxoglutarate aldolase: RGI145_13495, RGI145_21165.
- Pyruvate => (S)-2-Acetolactate. (S)-2-Acetolactate + CO2 <=> 2 Pyruvate (R00226, EC 2.2.1.6). Catalysed by acetolactate synthase I/II/III large subunit: RGI145_05405, RGI145_16440, RGI145_18865, RGI145_20010; acetolactate synthase I/III small subunit: RGI145_05410.
- Itaconate <=> Itaconyl-CoA. ATP + Itaconate + CoA <=> ADP + Orthophosphate + Itaconyl-CoA (R02404, EC 6.2.1.5). Catalysed by succinyl-CoA synthetase alpha subunit: RGI145_15970; succinyl-CoA synthetase beta subunit: RGI145_15975.
- Itaconyl-CoA <=> Itaconate. Succinyl-CoA + Itaconate <=> Succinate + Itaconyl-CoA (R02407, EC 2.8.3.-). Catalysed by itaconate CoA-transferase: RGI145_21790.
- (S)-2-Methylmalate <=> (3S)-Citramalyl-CoA. Succinyl-CoA + (S)-2-Methylmalate <=> Succinate + (3S)-Citramalyl-CoA (R03154, EC 2.8.3.22). Catalysed by itaconate CoA-transferase: RGI145_21790.
